A KEGG organism pathway
Organism: Streptococcus periodonticum (Prokaryotes > Bacteria > Bacilli > Streptococcus)
Genes are placed on KEGG's reference pathway by orthology. The organism may not use every step.

## Reactions
* D-Fructose 6-phosphate <=> D-Mannose 6-phosphate. D-Mannose 6-phosphate <=> D-Fructose 6-phosphate (R00772, EC 5.3.1.8). Catalysed by mannose-6-phosphate isomerase: manA (EHW89_07240).
* D-Fructose => D-Fructose 6-phosphate. ATP + D-Fructose <=> ADP + D-Fructose 6-phosphate (R00760, EC 2.7.1.4). Catalysed by fructokinase: EHW89_07270.
* D-Fructose 6-phosphate => D-Fructose 1,6-bisphosphate. ATP + D-Fructose 6-phosphate <=> ADP + D-Fructose 1,6-bisphosphate (R00756, EC 2.7.1.11). Catalysed by 6-phosphofructokinase 1: pfkA (EHW89_05350).
* D-Fructose 1,6-bisphosphate => D-Fructose 6-phosphate. D-Fructose 1,6-bisphosphate + H2O <=> D-Fructose 6-phosphate + Orthophosphate (R00762, EC 3.1.3.11). Catalysed by fructose-1,6-bisphosphatase III: EHW89_03575.
* D-Fructose 1,6-bisphosphate <=> D-Glyceraldehyde 3-phosphate. D-Fructose 1,6-bisphosphate <=> Glycerone phosphate + D-Glyceraldehyde 3-phosphate (R01068, EC 4.1.2.13). Catalysed by fructose-bisphosphate aldolase, class II: EHW89_01660.
* D-Glyceraldehyde 3-phosphate <=> Glycerone phosphate (R01015, EC 5.3.1.1). Catalysed by triosephosphate isomerase (TIM): EHW89_05920, EHW89_09295.
* D-Fructose 1-phosphate <=> Glycerone phosphate + D-Glyceraldehyde (R02568, EC 4.1.2.13). Catalysed by fructose-bisphosphate aldolase, class II: EHW89_01660.
* D-Fructose 1-phosphate => D-Fructose 1,6-bisphosphate. ATP + D-Fructose 1-phosphate <=> ADP + D-Fructose 1,6-bisphosphate (R13203, EC 2.7.1.56). Catalysed by 1-phosphofructokinase: pfkB (EHW89_05525).
* D-Fructose => D-Fructose 1-phosphate. Protein N(pi)-phospho-L-histidine + D-Fructose <=> Protein histidine + D-Fructose 1-phosphate (R03232, EC 2.7.1.202). Catalysed by fructose PTS system EIIBC or EIIC component: EHW89_05520.
* D-Mannose => D-Mannose 6-phosphate. Protein N(pi)-phospho-L-histidine + D-Mannose <=> Protein histidine + D-Mannose 6-phosphate (R02630, EC 2.7.1.191). Catalysed by mannose PTS system EIIA component: EHW89_00375; mannose PTS system EIIAB component: EHW89_01465; mannose PTS system EIIC component: EHW89_00365, EHW89_01460; mannose PTS system EIID component: EHW89_00370, EHW89_01455.

This pathway is Fructose and mannose metabolism - Streptococcus periodonticum.
KEGG pathway spei00051
Class: Metabolism > Carbohydrate metabolism
